BMID000000141998_fly (Mouse-GEM): Reactions with no subsystem (part 6 of 10)
Organism: Drosophila melanogaster
1254 reactions and 1776 genes.

reaction | equation | compartment | EC | gene rule | PMID
_2.8.1.8-RXN: 2.8.1.8-RXN | 2 S-adenosyl-L-methionine + elemental sulfur + a protein 6-N-(octanoyl)lysine: + 2 S0: H2S <=> 2 L-methionine zwitterion + 2 5'-deoxyadenosine + a protein 6-N-(lipoyl)lysine: | intracellular | - | MetaCyc_FBGN0029158_MONOMER_i | -
MNXR63990_i: 2 5'-deoxyadenosine + 2 L-methionine zwitterion + 1 a [lipoyl-carrier protein] N6-lipoyl-L-lysine = 2 S-adenosyl-L-methionine + 1 a [lipoyl-carrier protein] N6-octanoyl-L-lysine + 2 hydrogen sulfide | 2 L-methionine zwitterion + 2 5'-deoxyadenosine + a [lipoyl-carrier protein] N6-lipoyl-L-lysine => 2 S-adenosyl-L-methionine + 2 hydrogen sulfide + a [lipoyl-carrier protein] N6-octanoyl-L-lysine | intracellular | 2.8.1.8 | MetaCyc_FBGN0029158_MONOMER_i | -
DIPHTHINE-SYNTHASE-RXN | S-adenosyl-L-methionine + 2-(3-carboxy-3-aminopropyl)-L-histidine in eEF-2 <=> S-adenosyl-L-homocysteine + 2-[3-carboxy-3-(methylammonio)propyl]-L-histidine in eEF-2 | intracellular | - | MetaCyc_FBGN0024558_MONOMER_i | -
MNXR37151_i: 1 H(+) + 1 histone N6-methyl-L-lysine + 1 S-adenosyl-L-homocysteine = 1 S-adenosyl-L-methionine + 1 histone-L-lysine | H(+) + S-adenosyl-L-homocysteine + histone N6-methyl-L-lysine <=> S-adenosyl-L-methionine + histone-L-lysine | intracellular | 2.1.1.43 | MetaCyc_FBGN0025639_MONOMER_i or MetaCyc_FBGN0011474_MONOMER_i or MetaCyc_FBGN0014963_MONOMER_i or MetaCyc_FBGN0086908_MONOMER_i or MetaCyc_FBGN0015610_MONOMER_i or MetaCyc_FBGN0005386_MONOMER_i or MetaCyc_FBGN0000629_MONOMER_i or MetaCyc_FBGN0034722_MONOMER_i or MetaCyc_FBGN0040022_MONOMER_i or MetaCyc_FBGN0030486_MONOMER_i or MetaCyc_FBGN0040372_MONOMER_i or MetaCyc_FBGN0003600_MONOMER_i or MetaCyc_FBGN0037841_MONOMER_i | -
MNXR61483_i: 1 H(+) + 1 [histone]-Nœâ-methyl-arginine + 1 S-adenosyl-L-homocysteine = 1 S-adenosyl-L-methionine + 1 [histone]-L-arginine | H(+) + S-adenosyl-L-homocysteine + [histone]-Nœâ-methyl-arginine <=> S-adenosyl-L-methionine + [histone]-L-arginine | intracellular | 2.1.1.125 | MetaCyc_FBGN0037770_MONOMER_i | -
_2.1.1.73-RXN: 2.1.1.73-RXN | S-adenosyl-L-methionine + DNA-Cytosines <=> S-adenosyl-L-homocysteine + a DNA 5-methylcytosine: | intracellular | - | MetaCyc_FBGN0026079_MONOMER_i or MetaCyc_FBGN0028707_MONOMER_i | -
MNXR22745_i: 1 H(+) + 1 N-methyl-Œ≤-alanine + 1 S-adenosyl-L-homocysteine = 1 beta-alanine zwitterion + 1 S-adenosyl-L-methionine | H(+) + S-adenosyl-L-homocysteine + N-methyl-Œ≤-alanine => S-adenosyl-L-methionine + beta-alanine zwitterion | intracellular | 2.1.1.49 | MetaCyc_FBGN0031522_MONOMER_i | -
MNXR22520_i: 1 H(+) + 1 plastoquinol-9 + 1 S-adenosyl-L-homocysteine = 1 S-adenosyl-L-methionine + 1 2-methyl-6-solanyl-1,4-benzoquinol | H(+) + S-adenosyl-L-homocysteine + plastoquinol-9 <=> S-adenosyl-L-methionine + 2-methyl-6-solanyl-1,4-benzoquinol | intracellular | 2.1.1.- | - | -
RRNA-GUANINE-N2--METHYLTRANSFERASE-RXN | S-adenosyl-L-methionine + rRNA: <=> S-adenosyl-L-homocysteine + rRNA containing N2-methylguanine: | intracellular | - | MetaCyc_FBGN0030720_MONOMER_i | -
RRNA-ADENINE-N6--METHYLTRANSFERASE-RXN | S-adenosyl-L-methionine + an rRNA: + rRNA: <=> S-adenosyl-L-homocysteine + rRNA containing N6-methyladenine: | intracellular | - | MetaCyc_FBGN0033457_MONOMER_i or MetaCyc_FBGN0039627_MONOMER_i or MetaCyc_FBGN0030720_MONOMER_i | -
MNXR1555_i: 1 H(+) + 1 S-adenosyl-L-homocysteine + 1 3-decaprenyl-4-hydroxy-5-methoxybenzoate = 1 S-adenosyl-L-methionine + 1 3-decaprenyl-4,5-dihydroxybenzoate | H(+) + S-adenosyl-L-homocysteine + 3-decaprenyl-4-hydroxy-5-methoxybenzoate <=> S-adenosyl-L-methionine + 3-decaprenyl-4,5-dihydroxybenzoate | intracellular | 2.1.1.114 | MetaCyc_FBGN0032922_MONOMER_i | -
_2.1.1.61-RXN: 2.1.1.61-RXN | S-adenosyl-L-methionine + a tRNA: <=> S-adenosyl-L-homocysteine + tRNA containing 5-methylaminomethyl-2-thiouridylate | intracellular | - | MetaCyc_FBGN0040337_MONOMER_i or MetaCyc_FBGN0000239_MONOMER_i | -
MNXR23723_i: 1 H(+) + 1 S-adenosyl-L-homocysteine + 1 2-decaprenyl-6-methoxy-3-methylhydroquinone = 1 S-adenosyl-L-methionine + 1 2-decaprenyl-6-methoxyhydroquinone | H(+) + S-adenosyl-L-homocysteine + 2-decaprenyl-6-methoxy-3-methylhydroquinone <=> S-adenosyl-L-methionine + 2-decaprenyl-6-methoxyhydroquinone | intracellular | 2.1.1.201 | - | -
MNXR35271_i: 1 H(+) + 1 S-adenosyl-L-homocysteine + 1 ubiquinol-9 = 1 S-adenosyl-L-methionine + 1 3-demethylubiquinol-9 | H(+) + S-adenosyl-L-homocysteine + ubiquinol-9 <=> S-adenosyl-L-methionine + 3-demethylubiquinol-9 | intracellular | 2.1.1.64 | - | -
MNXR13760_i: 1 H(+) + 1 S-adenosyl-L-homocysteine + 1 ubiquinol-6 = 1 S-adenosyl-L-methionine + 1 3-demethylubiquinol-6 | H(+) + S-adenosyl-L-homocysteine + ubiquinol-6 <=> S-adenosyl-L-methionine + 3-demethylubiquinol-6 | intracellular | 2.1.1.64 | - | -
TRNA-GUANINE-N2--METHYLTRANSFERASE-RXN | S-adenosyl-L-methionine + a tRNA: <=> S-adenosyl-L-homocysteine + tRNA containing N2-methylguanine: | intracellular | - | MetaCyc_FBGN0032430_MONOMER_i | -
MNXR63395_i: 1 H(+) + 1 S-adenosyl-L-homocysteine + 1 Xanthohumol = 1 S-adenosyl-L-methionine + 1 Desmethylxanthohumol | H(+) + S-adenosyl-L-homocysteine + Xanthohumol <=> S-adenosyl-L-methionine + Desmethylxanthohumol | intracellular | 2.1.1.- | - | -
MNXR64211_i: 1 S-adenosyl-L-homocysteine + 1 tRNA containing N6-methyladenine = 1 S-adenosyl-L-methionine + 1 tRNA | S-adenosyl-L-homocysteine + tRNA containing N6-methyladenine <=> S-adenosyl-L-methionine + polynucleotide | intracellular | 2.1.1.55 | MetaCyc_FBGN0039627_MONOMER_i or MetaCyc_FBGN0033457_MONOMER_i | -
MNXR62039_i: 1 H(+) + 1 S-adenosyl-L-homocysteine + 1 a 5'-(N7-methylguanosine 5'-triphospho)-mRNA = 1 S-adenosyl-L-methionine + 1 5'-guanylated mRNA | H(+) + S-adenosyl-L-homocysteine + a 5'-(N7-methylguanosine 5'-triphospho)-mRNA <=> S-adenosyl-L-methionine + 5'-guanylated mRNA | intracellular | 2.1.1.56 | MetaCyc_FBGN0001974_MONOMER_i | -
MNXR24605_i: 1 H(+) + 1 S-adenosyl-L-homocysteine + 1 6-methoxy-3-methyl-2-all-trans-polyprenyl-1,4-benzoquinol = 1 S-adenosyl-L-methionine + 1 2-methoxy-6-all-trans-polyprenyl-1,4-benzoquinol | H(+) + S-adenosyl-L-homocysteine + 6-methoxy-3-methyl-2-all-trans-polyprenyl-1,4-benzoquinol <=> S-adenosyl-L-methionine + 2-methoxy-6-all-trans-polyprenyl-1,4-benzoquinol | intracellular | 2.1.1.201 | - | -
MNXR61488_i: 1 S-adenosyl-L-methionine + 1 rRNA = 1 2'-O-methyladenosine-containing rRNA + 1 S-adenosyl-L-homocysteine | S-adenosyl-L-methionine + rRNA <=> S-adenosyl-L-homocysteine + 2'-O-methyladenosine-containing rRNA | intracellular | 2.1.1.66 | MetaCyc_FBGN0037778_MONOMER_i | -
MNXR22746_i: 1 H(+) + 1 N,N-dimethyl-Œ≤-alanine + 1 S-adenosyl-L-homocysteine = 1 N-methyl-Œ≤-alanine + 1 S-adenosyl-L-methionine | H(+) + S-adenosyl-L-homocysteine + N,N-dimethyl-Œ≤-alanine => S-adenosyl-L-methionine + N-methyl-Œ≤-alanine | intracellular | 2.1.1.- | MetaCyc_FBGN0031522_MONOMER_i | -
MNXR1632_i: 1 H(+) + 1 S-adenosyl-L-homocysteine + 1 ubiquinol-8 = 1 S-adenosyl-L-methionine + 1 3-demethylubiquinol-8 | H(+) + S-adenosyl-L-homocysteine + ubiquinol-8 <=> S-adenosyl-L-methionine + 3-demethylubiquinol-8 | intracellular | 2.1.1.64 | MetaCyc_FBGN0030460_MONOMER_i | -
MNXR19361_i: 1 H(+) + 1 S-adenosyl-L-homocysteine + 1 a protein L-Œ≤-isoaspartate Œ±-methyl ester = 1 S-adenosyl-L-methionine + 1 a [protein]-L-Œ≤-isoaspartate | H(+) + S-adenosyl-L-homocysteine + a protein L-Œ≤-isoaspartate Œ±-methyl ester <=> S-adenosyl-L-methionine + a [protein]-L-Œ≤-isoaspartate | intracellular | 2.1.1.77 | MetaCyc_FBGN0086768_MONOMER_i | -
MNXR63738_i: 1 S-adenosyl-L-homocysteine + 1 7-deoxyloganin = 1 S-adenosyl-L-methionine + 1 7-deoxyloganate | S-adenosyl-L-homocysteine + 7-deoxyloganin <=> S-adenosyl-L-methionine + 7-deoxyloganate | intracellular | 2.1.1.- | - | -
MNXR63737_i: 1 H(+) + 1 UDP + 1 7-deoxyloganate = 1 7-deoxyloganetate + 1 UDP-D-glucose(2-) | H(+) + UDP + 7-deoxyloganate <=> UDP-D-glucose(2-) + 7-deoxyloganetate | intracellular | 2.4.1.- | - | -
MNXR23779_i: 1 (6E)-8-oxogeranial = 1 7-deoxyloganetate | (6E)-8-oxogeranial <=> 7-deoxyloganetate | intracellular | - | - | -
MNXR63878_i: 1 H(+) + 1 UDP + 1 glucosyl-(heptosyl)2-Kdo2-lipid A = 1 UDP-D-glucose(2-) + 1 (heptosyl)2-Kdo2-lipid A | H(+) + UDP + glucosyl-(heptosyl)2-Kdo2-lipid A <=> UDP-D-glucose(2-) + (heptosyl)2-Kdo2-lipid A | intracellular | 2.4.1.- | - | -
MNXR37951_i: 1 H(+) + 1 ADP + 1 (heptosyl)2-Kdo2-lipid A = 1 ADP-L-glycero-beta-D-manno-heptose + 1 heptosyl-Kdo2-lipid A | H(+) + ADP + (heptosyl)2-Kdo2-lipid A <=> ADP-L-glycero-beta-D-manno-heptose + heptosyl-Kdo2-lipid A | intracellular | 2.-.-.- | - | -
MNXR37961_i: 1 H(+) + 1 ADP + 1 lipid A-core = 1 ADP-L-glycero-beta-D-manno-heptose + 1 galactosyl-(glucosyl)3-(heptosyl)3-Kdo2-lipid A-bisphosphate | H(+) + ADP + lipid A-core <=> ADP-L-glycero-beta-D-manno-heptose + galactosyl-(glucosyl)3-(heptosyl)3-Kdo2-lipid A-bisphosphate | intracellular | 2.4.-.- | - | -
MNXR63881_i: 1 H(+) + 1 UDP + 1 galactosyl-(glucosyl)3-(heptosyl)3-Kdo2-lipid A-bisphosphate = 1 UDP-D-glucose(2-) + 1 galactosyl-(glucosyl)2-(heptosyl)3-Kdo2-lipid A-bisphosphate | H(+) + UDP + galactosyl-(glucosyl)3-(heptosyl)3-Kdo2-lipid A-bisphosphate <=> UDP-D-glucose(2-) + galactosyl-(glucosyl)2-(heptosyl)3-Kdo2-lipid A-bisphosphate | intracellular | 2.4.1.58 | - | -
MNXR63880_i: 1 H(+) + 1 UDP + 1 galactosyl-(glucosyl)2-(heptosyl)3-Kdo2-lipid A-bisphosphate = 1 UDP-D-glucose(2-) + 1 galactosyl-glucosyl-(heptosyl)3-Kdo2-lipid A-bisphosphate | H(+) + UDP + galactosyl-(glucosyl)2-(heptosyl)3-Kdo2-lipid A-bisphosphate <=> UDP-D-glucose(2-) + galactosyl-glucosyl-(heptosyl)3-Kdo2-lipid A-bisphosphate | intracellular | 2.4.1.73 | - | -
MNXR63879_i: 1 H(+) + 1 UDP + 1 galactosyl-glucosyl-(heptosyl)3-Kdo2-lipid A-bisphosphate = 1 UDP-alpha-D-galactose + 1 glucosyl-(heptosyl)3-Kdo2-lipid A-bisphosphate | H(+) + UDP + galactosyl-glucosyl-(heptosyl)3-Kdo2-lipid A-bisphosphate <=> UDP-alpha-D-galactose + glucosyl-(heptosyl)3-Kdo2-lipid A-bisphosphate | intracellular | 2.4.1.44 | - | -
MNXR37957_i: 1 H(+) + 1 ADP + 1 glucosyl-(heptosyl)3-Kdo2-lipid A-bisphosphate = 1 ATP + 1 glucosyl-(heptosyl)3-Kdo2-lipid A-phosphate | H(+) + ADP + glucosyl-(heptosyl)3-Kdo2-lipid A-bisphosphate <=> ATP + glucosyl-(heptosyl)3-Kdo2-lipid A-phosphate | intracellular | 2.7.1.- | - | -
MNXR37956_i: 1 H(+) + 1 ADP + 1 glucosyl-(heptosyl)3-Kdo2-lipid A-phosphate = 1 ADP-L-glycero-beta-D-manno-heptose + 1 glucosyl-(heptosyl)2-Kdo2-lipid A-phosphate | H(+) + ADP + glucosyl-(heptosyl)3-Kdo2-lipid A-phosphate <=> ADP-L-glycero-beta-D-manno-heptose + glucosyl-(heptosyl)2-Kdo2-lipid A-phosphate | intracellular | 2.4.-.- | - | -
MNXR37955_i: 1 H(+) + 1 ADP + 1 glucosyl-(heptosyl)2-Kdo2-lipid A-phosphate = 1 ATP + 1 glucosyl-(heptosyl)2-Kdo2-lipid A | H(+) + ADP + glucosyl-(heptosyl)2-Kdo2-lipid A-phosphate <=> ATP + glucosyl-(heptosyl)2-Kdo2-lipid A | intracellular | 2.7.1.- | - | -
MNXR37953_i: 2 H(+) + 1 ADP-L-glycero-beta-D-manno-heptose + 1 Kdo2-lipid A(6-) = 1 ADP + 1 heptosyl-Kdo2-lipid A | 2 H(+) + ADP-L-glycero-beta-D-manno-heptose + Kdo2-lipid A(6-) <=> ADP + heptosyl-Kdo2-lipid A | intracellular | 2.4.-.- | - | -
MNXR61526_i: 1 H(+) + 1 Œ≤-D-galactosyl-(1->4)-Œ≤-D-xylosyl-[core protein] + 1 UDP = 1 O-Œ≤-D-xylosyl-[core protein] + 1 UDP-alpha-D-galactose | H(+) + UDP + Œ≤-D-galactosyl-(1->4)-Œ≤-D-xylosyl-[core protein] <=> UDP-alpha-D-galactose + O-Œ≤-D-xylosyl-[core protein] | intracellular | 2.4.1.133 | MetaCyc_FBGN0039258_MONOMER_i | -
MNXR61595_i: 1 UDP-alpha-D-xylose + 1 a core protein L-serine = 1 O-Œ≤-D-xylosyl-[core protein] + 1 UDP | UDP-alpha-D-xylose + a core protein L-serine <=> UDP + O-Œ≤-D-xylosyl-[core protein] | intracellular | 2.4.2.26 | MetaCyc_FBGN0015360_MONOMER_i | -
MNXR56928_i: 1 H(+) + 1 UDP + 1 1-(beta-D-galactosyl)-2-(2-hydroxyacyl)sphingosine = 1 2-(2-hydroxyacyl)sphingosine + 1 UDP-alpha-D-galactose | H(+) + UDP + 1-(beta-D-galactosyl)-2-(2-hydroxyacyl)sphingosine <=> UDP-alpha-D-galactose + 2-(2-hydroxyacyl)sphingosine | intracellular | 2.4.1.45 | MetaCyc_FBGN0039085_MONOMER_i or MetaCyc_FBGN0039086_MONOMER_i or MetaCyc_FBGN0039087_MONOMER_i or MetaCyc_FBGN0040257_MONOMER_i or MetaCyc_FBGN0027070_MONOMER_i | -
MNXR63660_i: 1 H(+) + 1 UDP + 1 oleanolate 3-beta-D-glucuronoside-(3,1)-galactoside-28-glucoside = 1 oleanolate 3-beta-D-glucuronoside-28-glucoside + 1 UDP-alpha-D-galactose | H(+) + UDP + oleanolate 3-beta-D-glucuronoside-(3,1)-galactoside-28-glucoside <=> UDP-alpha-D-galactose + oleanolate 3-beta-D-glucuronoside-28-glucoside | intracellular | 2.4.1.- | - | -
MNXR63659_i: 1 UDP-D-glucose(2-) + 1 oleanolate 3 beta-D-glucuronoside = 1 oleanolate 3-beta-D-glucuronoside-28-glucoside + 1 UDP | UDP-D-glucose(2-) + oleanolate 3 beta-D-glucuronoside <=> UDP + oleanolate 3-beta-D-glucuronoside-28-glucoside | intracellular | 2.4.1.- | - | -
MNXR61539_i: 1 H(+) + 1 Œ±-D-galactosyl-(1,3)-Œ≤-D-galactosyl-(1,4)-N-acetyl-D-glucosaminyl-[glycoprotein] + 1 UDP = 1 Œ≤-D-galactosyl-1,4-N-acetyl-Œ≤-D-glucosaminyl-[glycoprotein] + 1 UDP-alpha-D-galactose | H(+) + UDP + Œ±-D-galactosyl-(1,3)-Œ≤-D-galactosyl-(1,4)-N-acetyl-D-glucosaminyl-[glycoprotein] <=> UDP-alpha-D-galactose + Œ≤-D-galactosyl-1,4-N-acetyl-Œ≤-D-glucosaminyl-[glycoprotein] | intracellular | 2.4.1.87 | MetaCyc_FBGN0039258_MONOMER_i or MetaCyc_FBGN0035558_MONOMER_i or MetaCyc_FBGN0053145_MONOMER_i or MetaCyc_FBGN0050037_MONOMER_i or MetaCyc_FBGN0031986_MONOMER_i or MetaCyc_FBGN0030984_MONOMER_i or MetaCyc_FBGN0000221_MONOMER_i or MetaCyc_FBGN0033315_MONOMER_i or MetaCyc_FBGN0085481_MONOMER_i or MetaCyc_FBGN0085480_MONOMER_i or MetaCyc_FBGN0039378_MONOMER_i or MetaCyc_FBGN0031491_MONOMER_i | -
MNXR61538_i: 1 H(+) + 1 UDP + 1 N-acetyl-Œ≤-D-glucosaminyl-1,6-Œ≤-D-galactosyl-1,4-N-acetyl-D-glucosaminyl-[glycoprotein] = 1 UDP-N-acetyl-alpha-D-glucosamine(2-) + 1 Œ≤-D-galactosyl-1,4-N-acetyl-Œ≤-D-glucosaminyl-[glycoprotein] | H(+) + UDP + N-acetyl-Œ≤-D-glucosaminyl-1,6-Œ≤-D-galactosyl-1,4-N-acetyl-D-glucosaminyl-[glycoprotein] <=> UDP-N-acetyl-alpha-D-glucosamine(2-) + Œ≤-D-galactosyl-1,4-N-acetyl-Œ≤-D-glucosaminyl-[glycoprotein] | intracellular | 2.4.1.150 | MetaCyc_FBGN0031738_MONOMER_i | -
MNXR61537_i: 1 H(+) + 1 UDP + 1 N-acetyl-Œ≤-D-glucosaminyl-1,3-Œ≤-D-galactosyl-1,4-N-acetyl-D-glucosaminyl-[glycoprotein] = 1 UDP-N-acetyl-alpha-D-glucosamine(2-) + 1 Œ≤-D-galactosyl-1,4-N-acetyl-Œ≤-D-glucosaminyl-[glycoprotein] | H(+) + UDP + N-acetyl-Œ≤-D-glucosaminyl-1,3-Œ≤-D-galactosyl-1,4-N-acetyl-D-glucosaminyl-[glycoprotein] <=> UDP-N-acetyl-alpha-D-glucosamine(2-) + Œ≤-D-galactosyl-1,4-N-acetyl-Œ≤-D-glucosaminyl-[glycoprotein] | intracellular | 2.4.1.149 | MetaCyc_FBGN0041706_MONOMER_i or MetaCyc_FBGN0031732_MONOMER_i or MetaCyc_FBGN0032457_MONOMER_i | -
MNXR61957_i: 1 H(+) + 1 1,4-Œ≤-D-galactosyl-(Œ±-1,3-L-fucosyl)-N-acetyl-D-glucosaminyl-[glycoprotein] + 1 GDP(2-) = 1 GDP-beta-L-fucose(2-) + 1 Œ≤-D-galactosyl-1,4-N-acetyl-Œ≤-D-glucosaminyl-[glycoprotein] | H(+) + GDP(2-) + 1,4-Œ≤-D-galactosyl-(Œ±-1,3-L-fucosyl)-N-acetyl-D-glucosaminyl-[glycoprotein] <=> GDP-beta-L-fucose(2-) + Œ≤-D-galactosyl-1,4-N-acetyl-Œ≤-D-glucosaminyl-[glycoprotein] | intracellular | 2.4.1.152 | MetaCyc_FBGN0044872_MONOMER_i or MetaCyc_FBGN0035217_MONOMER_i or MetaCyc_FBGN0032117_MONOMER_i | -
MNXR56643_i: 1 H(+) + 1 GDP-beta-L-fucose(2-) + 1 N(4)-{N-acetyl-beta-D-glucosaminyl-(1->2)-alpha-D-mannosyl-(1->3)-[N-acetyl-beta-D-glucosaminyl-(1->2)-alpha-D-mannosyl-(1->6)]-beta-D-mannosyl-(1->4)-N-acetyl-beta-D-glucosaminyl-(1->4)-N-acetyl-beta-D-glucosaminyl}-L-asparagine = 1 H(+) + 1 GDP(2-) + 1 N(4)-\{N-acetyl-beta-D-glucosaminyl-(1->2)-alpha-D-mannosyl-(1->3)-[N-acetyl-beta-D-glucosaminyl-(1->2)-alpha-D-mannosyl-(1->6)]-beta-D-mannosyl-(1->4)-N-acetyl-beta-D-glucosaminyl-(1->4)-[alpha-L-fucosyl-(1->3)]-N-acetyl-beta-D-glucosaminyl\}-L-asparagine zwitterion | GDP-beta-L-fucose(2-) + N(4)-{N-acetyl-beta-D-glucosaminyl-(1->2)-alpha-D-mannosyl-(1->3)-[N-acetyl-beta-D-glucosaminyl-(1->2)-alpha-D-mannosyl-(1->6)]-beta-D-mannosyl-(1->4)-N-acetyl-beta-D-glucosaminyl-(1->4)-N-acetyl-beta-D-glucosaminyl}-L-asparagine <=> H(+) + GDP(2-) + N(4)-\{N-acetyl-beta-D-glucosaminyl-(1->2)-alpha-D-mannosyl-(1->3)-[N-acetyl-beta-D-glucosaminyl-(1->2)-alpha-D-mannosyl-(1->6)]-beta-D-mannosyl-(1->4)-N-acetyl-beta-D-glucosaminyl-(1->4)-[alpha-L-fucosyl-(1->3)]-N-acetyl-beta-D-glucosaminyl\}-L-asparagine zwitterion | intracellular | 2.4.1.214 | MetaCyc_FBGN0035217_MONOMER_i or MetaCyc_FBGN0044872_MONOMER_i or MetaCyc_FBGN0032117_MONOMER_i or MetaCyc_FBGN0036485_MONOMER_i | -
_3.6.1.50-RXN: 3.6.1.50-RXN | H2O + GTP <=> phosphate + GDP(2-) | intracellular | - | MetaCyc_FBGN0052776_MONOMER_i or MetaCyc_FBGN0037357_MONOMER_i | -
RXN-5465 | GDP-alpha-D-mannose + a (mannosyl)4-(N-acetylglucosaminyl)2-diphosphodolichol: C120H198N2O37P2 <=> GDP(2-) + a (mannosyl)5-(N-acetylglucosaminyl)2-diphosphodolichol | intracellular | - | MetaCyc_FBGN0037108_MONOMER_i | -
MNXR61863_i: 1 H(+) + 1 GDP(2-) + 1 alginate = 1 GDP-D-mannuronate + 1 alginate | H(+) + GDP(2-) <=> alginate + GDP-D-mannuronate | intracellular | 2.4.1.33 | - | -
MNXR24044_i: 1 alginate = 1 GDP-guluronate + 1 GDP-D-mannuronate | alginate <=> GDP-D-mannuronate + GDP-guluronate | intracellular | - | - | -
_3.6.1.49-RXN: 3.6.1.49-RXN | H2O + GTP <=> phosphate + GDP(2-) | intracellular | - | MetaCyc_FBGN0085437_MONOMER_i or MetaCyc_FBGN0032821_MONOMER_i or MetaCyc_FBGN0020278_MONOMER_i or MetaCyc_FBGN0039883_MONOMER_i | -
_3.6.1.47-RXN: 3.6.1.47-RXN | H2O + GTP <=> phosphate + GDP(2-) | intracellular | - | MetaCyc_FBGN0015793_MONOMER_i or MetaCyc_FBGN0025836_MONOMER_i or MetaCyc_FBGN0086901_MONOMER_i or MetaCyc_FBGN0259169_MONOMER_i or MetaCyc_FBGN0086356_MONOMER_i or MetaCyc_FBGN0045843_MONOMER_i or MetaCyc_FBGN0030893_MONOMER_i or MetaCyc_FBGN0030286_MONOMER_i | -
MNXR64099_i: 1 H(+) + 1 mannosyl-inositol-phosphorylceramide + 1 GDP(2-) = 1 inositol-P-ceramide + 1 GDP-alpha-D-mannose | H(+) + GDP(2-) + mannosyl-inositol-phosphorylceramide <=> GDP-alpha-D-mannose + inositol-P-ceramide | intracellular | 2.4.1.- | - | -
MNXR64098_i: 1 H(+) + 1 an Œ± hydroxyphytoceramide + 1 an inositol phosphate = 1 inositol-P-ceramide + 1 H2O | H(+) + an Œ± hydroxyphytoceramide + an inositol phosphate <=> H2O + inositol-P-ceramide | intracellular | 2.4.1.- | - | -
MNXR63278_i: 1 H(+) + 1 a (mannosyl)2-(N-acetylglucosaminyl)2-diphosphodolichol + 1 GDP-alpha-D-mannose = 1 H(+) + 1 a (mannosyl)3-(N-acetylglucosaminyl)2-diphosphodolichol + 1 GDP(2-) | GDP-alpha-D-mannose + a (mannosyl)2-(N-acetylglucosaminyl)2-diphosphodolichol => H(+) + GDP(2-) + a (mannosyl)3-(N-acetylglucosaminyl)2-diphosphodolichol | intracellular | 2.4.1.257 | MetaCyc_FBGN0035002_MONOMER_i or MetaCyc_FBGN0015562_MONOMER_i or MetaCyc_FBGN0011297_MONOMER_i or MetaCyc_FBGN0035464_MONOMER_i or MetaCyc_FBGN0039293_MONOMER_i | -
MNXR63279_i: 2 H(+) + 1 a (mannosyl)3-(N-acetylglucosaminyl)2-diphosphodolichol + 2 GDP-alpha-D-mannose = 2 H(+) + 1 a (mannosyl)5-(N-acetylglucosaminyl)2-diphosphodolichol + 2 GDP(2-) | 2 GDP-alpha-D-mannose + a (mannosyl)3-(N-acetylglucosaminyl)2-diphosphodolichol => 2 H(+) + 2 GDP(2-) + a (mannosyl)5-(N-acetylglucosaminyl)2-diphosphodolichol | intracellular | 2.4.1.131 | MetaCyc_FBGN0037108_MONOMER_i | -
MNXR56943_i: 1 H(+) + 1 GDP-beta-L-fucose(2-) + 1 N(4)-{N-acetyl-beta-D-glucosaminyl-(1->2)-alpha-D-mannosyl-(1->3)-[N-acetyl-beta-D-glucosaminyl-(1->2)-alpha-D-mannosyl-(1->6)]-beta-D-mannosyl-(1->4)-N-acetyl-beta-D-glucosaminyl-(1->4)-N-acetyl-beta-D-glucosaminyl}-L-asparagine = 1 H(+) + 1 GDP(2-) + 1 N(4)-{N-acetyl-beta-D-glucosaminyl-(1->2)-alpha-D-mannosyl-(1->3)-[N-acetyl-beta-D-glucosaminyl-(1->2)-alpha-D-mannosyl-(1->6)]-beta-D-mannosyl-(1->4)-N-acetyl-beta-D-glucosaminyl-(1->4)-[alpha-L-fucosyl-(1->6)]-N-acetyl-beta-D-glucosaminyl}-L-asparagine | GDP-beta-L-fucose(2-) + N(4)-{N-acetyl-beta-D-glucosaminyl-(1->2)-alpha-D-mannosyl-(1->3)-[N-acetyl-beta-D-glucosaminyl-(1->2)-alpha-D-mannosyl-(1->6)]-beta-D-mannosyl-(1->4)-N-acetyl-beta-D-glucosaminyl-(1->4)-N-acetyl-beta-D-glucosaminyl}-L-asparagine <=> H(+) + GDP(2-) + N(4)-{N-acetyl-beta-D-glucosaminyl-(1->2)-alpha-D-mannosyl-(1->3)-[N-acetyl-beta-D-glucosaminyl-(1->2)-alpha-D-mannosyl-(1->6)]-beta-D-mannosyl-(1->4)-N-acetyl-beta-D-glucosaminyl-(1->4)-[alpha-L-fucosyl-(1->6)]-N-acetyl-beta-D-glucosaminyl}-L-asparagine | intracellular | 2.4.1.68 | MetaCyc_FBGN0030327_MONOMER_i | -
MNXR61530_i: 1 H(+) + 1 a mannosyl-(N-acetylglucosaminyl)2-diphosphodolichol + 1 GDP(2-) = 1 H(+) + 1 an (N-acetylglucosaminyl)2-diphosphodolichol + 1 GDP-alpha-D-mannose | GDP(2-) + a mannosyl-(N-acetylglucosaminyl)2-diphosphodolichol => H(+) + GDP-alpha-D-mannose + an (N-acetylglucosaminyl)2-diphosphodolichol | intracellular | 2.4.1.142 | - | -
MNXR61529_i: 1 H(+) + 1 an (N-acetylglucosaminyl)2-diphosphodolichol + 1 UDP = 1 an N-acetylglucosaminyl-diphosphodolichol + 1 UDP-N-acetyl-alpha-D-glucosamine(2-) | H(+) + UDP + an (N-acetylglucosaminyl)2-diphosphodolichol => UDP-N-acetyl-alpha-D-glucosamine(2-) + an N-acetylglucosaminyl-diphosphodolichol | intracellular | 2.4.1.141 | - | -
MNXR19592_i: 1 an N-acetylglucosaminyl-diphosphodolichol + 1 UMP(2-) = 1 a dolichyl phosphate + 1 UDP-N-acetyl-alpha-D-glucosamine(2-) | UMP(2-) + an N-acetylglucosaminyl-diphosphodolichol => UDP-N-acetyl-alpha-D-glucosamine(2-) + a dolichyl phosphate | intracellular | 2.7.8.15 | MetaCyc_FBGN0032477_MONOMER_i | -
MNXR61591_i: 1 H(+) + 1 a dolichyl phosphate + 1 GDP-alpha-D-mannose = 1 GDP(2-) + 1 a dolichyl Œ≤-D-mannosyl phosphate | H(+) + GDP-alpha-D-mannose + a dolichyl phosphate => GDP(2-) + a dolichyl Œ≤-D-mannosyl phosphate | intracellular | 2.4.1.83 | MetaCyc_FBGN0032799_MONOMER_i | -
MNXR61518_i: 1 a dolichyl Œ≤-D-mannosyl phosphate + 1 protein polypeptide chain = 1 a dolichyl phosphate + 1 an O-D-mannosyl-protein | protein polypeptide chain + a dolichyl Œ≤-D-mannosyl phosphate <=> a dolichyl phosphate + an O-D-mannosyl-protein | intracellular | 2.4.1.109 | MetaCyc_FBGN0086368_MONOMER_i or MetaCyc_FBGN0003292_MONOMER_i | -
MNXR22702_i: 1 H(+) + 1 a glucosyl-(mannosyl)9-(N-acetylglucosaminyl)2-diphosphodolichol + 1 a dolichyl phosphate = 1 a (mannosyl)9-(N-acetylglucosaminyl)2-diphosphodolichol + 1 a dolichyl Œ≤-D-glucosyl phosphate | H(+) + a dolichyl phosphate + a glucosyl-(mannosyl)9-(N-acetylglucosaminyl)2-diphosphodolichol => a (mannosyl)9-(N-acetylglucosaminyl)2-diphosphodolichol + a dolichyl Œ≤-D-glucosyl phosphate | intracellular | 2.4.1.267 | - | -
MNXR22701_i: 1 H(+) + 1 a (mannosyl)9-(N-acetylglucosaminyl)2-diphosphodolichol + 1 a dolichyl phosphate = 1 a (mannosyl)8-(N-acetylglucosaminyl)2-diphosphodolichol + 1 a dolichyl Œ≤-D-mannosyl phosphate | H(+) + a dolichyl phosphate + a (mannosyl)9-(N-acetylglucosaminyl)2-diphosphodolichol => a dolichyl Œ≤-D-mannosyl phosphate + a (mannosyl)8-(N-acetylglucosaminyl)2-diphosphodolichol | intracellular | 2.4.1.261 | MetaCyc_FBGN0035002_MONOMER_i or MetaCyc_FBGN0015562_MONOMER_i or MetaCyc_FBGN0011297_MONOMER_i or MetaCyc_FBGN0035464_MONOMER_i or MetaCyc_FBGN0039293_MONOMER_i | -
MNXR22700_i: 1 H(+) + 1 a (mannosyl)8-(N-acetylglucosaminyl)2-diphosphodolichol + 1 a dolichyl phosphate = 1 a (mannosyl)7-(N-acetylglucosaminyl)2-diphosphodolichol + 1 a dolichyl Œ≤-D-mannosyl phosphate | H(+) + a dolichyl phosphate + a (mannosyl)8-(N-acetylglucosaminyl)2-diphosphodolichol => a dolichyl Œ≤-D-mannosyl phosphate + a (mannosyl)7-(N-acetylglucosaminyl)2-diphosphodolichol | intracellular | 2.4.1.260 | MetaCyc_FBGN0037743_MONOMER_i | -
MNXR22699_i: 1 H(+) + 1 a (mannosyl)7-(N-acetylglucosaminyl)2-diphosphodolichol + 1 a dolichyl phosphate = 1 a (mannosyl)6-(N-acetylglucosaminyl)2-diphosphodolichol + 1 a dolichyl Œ≤-D-mannosyl phosphate | H(+) + a dolichyl phosphate + a (mannosyl)7-(N-acetylglucosaminyl)2-diphosphodolichol => a dolichyl Œ≤-D-mannosyl phosphate + a (mannosyl)6-(N-acetylglucosaminyl)2-diphosphodolichol | intracellular | 2.4.1.259 | MetaCyc_FBGN0035002_MONOMER_i or MetaCyc_FBGN0015562_MONOMER_i or MetaCyc_FBGN0011297_MONOMER_i or MetaCyc_FBGN0035464_MONOMER_i or MetaCyc_FBGN0039293_MONOMER_i | -
MNXR22698_i: 1 H(+) + 1 a (mannosyl)6-(N-acetylglucosaminyl)2-diphosphodolichol + 1 a dolichyl phosphate = 1 a (mannosyl)5-(N-acetylglucosaminyl)2-diphosphodolichol + 1 a dolichyl Œ≤-D-mannosyl phosphate | H(+) + a dolichyl phosphate + a (mannosyl)6-(N-acetylglucosaminyl)2-diphosphodolichol => a (mannosyl)5-(N-acetylglucosaminyl)2-diphosphodolichol + a dolichyl Œ≤-D-mannosyl phosphate | intracellular | 2.4.1.258 | - | -
MNXR61521_i: 1 UDP + 1 a dolichyl Œ≤-D-glucosyl phosphate = 1 a dolichyl phosphate + 1 UDP-D-glucose(2-) | UDP + a dolichyl Œ≤-D-glucosyl phosphate => UDP-D-glucose(2-) + a dolichyl phosphate | intracellular | 2.4.1.117 | MetaCyc_FBGN0032012_MONOMER_i | -
MNXR22703_i: 1 H(+) + 1 a (glucosyl)2(mannosyl)9-(N-acetylglucosaminyl)2-diphosphodolichol + 1 a dolichyl phosphate = 1 a glucosyl-(mannosyl)9-(N-acetylglucosaminyl)2-diphosphodolichol + 1 a dolichyl Œ≤-D-glucosyl phosphate | H(+) + a dolichyl phosphate + a (glucosyl)2(mannosyl)9-(N-acetylglucosaminyl)2-diphosphodolichol => a glucosyl-(mannosyl)9-(N-acetylglucosaminyl)2-diphosphodolichol + a dolichyl Œ≤-D-glucosyl phosphate | intracellular | 2.4.1.265 | - | -
MNXR37666_i: 1 H(+) + 1 a dolichyl phosphate + 1 dolichyl diphosphooligosaccharide = 1 a (glucosyl)2(mannosyl)9-(N-acetylglucosaminyl)2-diphosphodolichol + 1 a dolichyl Œ≤-D-glucosyl phosphate | H(+) + a dolichyl phosphate + dolichyl diphosphooligosaccharide => a dolichyl Œ≤-D-glucosyl phosphate + a (glucosyl)2(mannosyl)9-(N-acetylglucosaminyl)2-diphosphodolichol | intracellular | 2.4.1.256 | - | -
MNXR63248_i: 1 H(+) + 1 dihydrozeatin-9-N-glucoside + 1 UDP = 1 dihydrozeatin + 1 UDP-D-glucose(2-) | H(+) + UDP + dihydrozeatin-9-N-glucoside <=> UDP-D-glucose(2-) + dihydrozeatin | intracellular | 2.4.1.- | MetaCyc_FBGN0011591_MONOMER_i or MetaCyc_FBGN0026315_MONOMER_i or MetaCyc_FBGN0027074_MONOMER_i | -
MNXR63247_i: 1 H(+) + 1 UDP + 1 dihydrozeatin-7-N-glucose = 1 dihydrozeatin + 1 UDP-D-glucose(2-) | H(+) + UDP + dihydrozeatin-7-N-glucose <=> UDP-D-glucose(2-) + dihydrozeatin | intracellular | 2.4.1.- | MetaCyc_FBGN0011591_MONOMER_i or MetaCyc_FBGN0026315_MONOMER_i or MetaCyc_FBGN0027074_MONOMER_i | -
MNXR63249_i: 1 H(+) + 1 UDP + 1 isopentenyladenine-7-N-glucoside = 1 N(6)-dimethylallyladenine + 1 UDP-D-glucose(2-) | H(+) + UDP + isopentenyladenine-7-N-glucoside <=> UDP-D-glucose(2-) + N(6)-dimethylallyladenine | intracellular | 2.4.1.- | MetaCyc_FBGN0011591_MONOMER_i or MetaCyc_FBGN0026315_MONOMER_i or MetaCyc_FBGN0027074_MONOMER_i | -
MNXR63250_i: 1 H(+) + 1 UDP + 1 isopentenyladenine-9-N-glucoside = 1 N(6)-dimethylallyladenine + 1 UDP-D-glucose(2-) | H(+) + UDP + isopentenyladenine-9-N-glucoside <=> UDP-D-glucose(2-) + N(6)-dimethylallyladenine | intracellular | 2.4.1.- | MetaCyc_FBGN0011591_MONOMER_i or MetaCyc_FBGN0026315_MONOMER_i or MetaCyc_FBGN0027074_MONOMER_i | -
MNXR63664_i: 1 H(+) + 1 oleanolate-3-beta-D-glucuronoside-(3,1)-galactoside-(4,1)-glucoside + 1 UDP = 1 UDP-D-glucose(2-) + 1 oleanolate 3-beta-D-glucuronoside-(3,1)-galactoside | H(+) + UDP + oleanolate-3-beta-D-glucuronoside-(3,1)-galactoside-(4,1)-glucoside <=> UDP-D-glucose(2-) + oleanolate 3-beta-D-glucuronoside-(3,1)-galactoside | intracellular | 2.4.1.- | - | -
MNXR63661_i: 1 UDP + 1 oleanolate 3-beta-D-glucuronoside-(3,1)-galactoside-28-glucoside = 1 UDP-D-glucose(2-) + 1 oleanolate 3-beta-D-glucuronoside-(3,1)-galactoside | UDP + oleanolate 3-beta-D-glucuronoside-(3,1)-galactoside-28-glucoside <=> UDP-D-glucose(2-) + oleanolate 3-beta-D-glucuronoside-(3,1)-galactoside | intracellular | 2.4.1.- | - | -
MNXR63658_i: 1 H(+) + 1 UDP + 1 oleanolate 3-beta-D-glucuronoside-(3,1)-galactoside = 1 oleanolate 3 beta-D-glucuronoside + 1 UDP-alpha-D-galactose | H(+) + UDP + oleanolate 3-beta-D-glucuronoside-(3,1)-galactoside <=> UDP-alpha-D-galactose + oleanolate 3 beta-D-glucuronoside | intracellular | 2.4.1.- | - | -
MNXR63657_i: 1 H(+) + 1 UDP + 1 oleanolate 3 beta-D-glucuronoside = 1 oleanolate + 1 UDP-alpha-D-glucuronate(3-) | H(+) + UDP + oleanolate 3 beta-D-glucuronoside <=> UDP-alpha-D-glucuronate(3-) + oleanolate | intracellular | 2.4.1.17 | MetaCyc_FBGN0030662_MONOMER_i or MetaCyc_FBGN0066114_MONOMER_i or MetaCyc_FBGN0026314_MONOMER_i or MetaCyc_FBGN0026315_MONOMER_i or MetaCyc_FBGN0038082_MONOMER_i or MetaCyc_FBGN0038083_MONOMER_i or MetaCyc_FBGN0038886_MONOMER_i or MetaCyc_FBGN0040250_MONOMER_i or MetaCyc_FBGN0040251_MONOMER_i or MetaCyc_FBGN0040252_MONOMER_i or MetaCyc_FBGN0040253_MONOMER_i or MetaCyc_FBGN0040255_MONOMER_i or MetaCyc_FBGN0040256_MONOMER_i or MetaCyc_FBGN0040257_MONOMER_i or MetaCyc_FBGN0040259_MONOMER_i or MetaCyc_FBGN0051002_MONOMER_i or MetaCyc_FBGN0036144_MONOMER_i or MetaCyc_FBGN0036842_MONOMER_i or MetaCyc_FBGN0000044_MONOMER_i or MetaCyc_FBGN0020245_MONOMER_i or MetaCyc_FBGN0026754_MONOMER_i or MetaCyc_FBGN0027073_MONOMER_i or MetaCyc_FBGN0029175_MONOMER_i or MetaCyc_FBGN0034605_MONOMER_i or MetaCyc_FBGN0040091_MONOMER_i or MetaCyc_FBGN0026755_MONOMER_i or MetaCyc_FBGN0026756_MONOMER_i or MetaCyc_FBGN0031887_MONOMER_i or MetaCyc_FBGN0032135_MONOMER_i or MetaCyc_FBGN0032684_MONOMER_i or MetaCyc_FBGN0032713_MONOMER_i or MetaCyc_FBGN0040260_MONOMER_i or MetaCyc_FBGN0040261_MONOMER_i or MetaCyc_FBGN0040262_MONOMER_i | -
MNXR61528_i: 1 UDP + 1 Œ≤-D-glucuronosyl-(1->3)-Œ≤-D-galactosyl-(1->3)-Œ≤-D-galactosyl-(1->4)-Œ≤-D-xylosyl-[core protein] = 1 Œ≤-D-galactosyl-(1->3)-Œ≤-D-galactosyl-(1->4)-Œ≤-D-xylosyl-[core protein] + 1 UDP-alpha-D-glucuronate(3-) | UDP + Œ≤-D-glucuronosyl-(1->3)-Œ≤-D-galactosyl-(1->3)-Œ≤-D-galactosyl-(1->4)-Œ≤-D-xylosyl-[core protein] <=> UDP-alpha-D-glucuronate(3-) + Œ≤-D-galactosyl-(1->3)-Œ≤-D-galactosyl-(1->4)-Œ≤-D-xylosyl-[core protein] | intracellular | 2.4.1.135 | MetaCyc_FBGN0066114_MONOMER_i or MetaCyc_FBGN0036144_MONOMER_i or MetaCyc_FBGN0032135_MONOMER_i | -
MNXR61576_i: 1 H(+) + 1 UDP + 1 a galactosyl-(1->3)-[Œ±-L-fucosyl(1->2)]-D-galactosyl-R = 1 a glycoprotein-Œ±-L-fucosyl-(1,2)-D-galactose + 1 UDP-alpha-D-galactose | H(+) + UDP + a galactosyl-(1->3)-[Œ±-L-fucosyl(1->2)]-D-galactosyl-R <=> UDP-alpha-D-galactose + a glycoprotein-Œ±-L-fucosyl-(1,2)-D-galactose | intracellular | 2.4.1.37 | MetaCyc_FBGN0032117_MONOMER_i | -
MNXR61523_i: 1 H(+) + 1 UDP + 1 Œ≤-D-galactosyl-1,3-N-acetyl-D-galactosaminyl-[glycoprotein] = 1 N-acetyl-D-galactosaminoglycan + 1 UDP-alpha-D-galactose | H(+) + UDP + Œ≤-D-galactosyl-1,3-N-acetyl-D-galactosaminyl-[glycoprotein] <=> UDP-alpha-D-galactose + N-acetyl-D-galactosaminoglycan | intracellular | 2.4.1.122 | MetaCyc_FBGN0032078_MONOMER_i | -
MNXR63253_i: 1 H(+) + 1 UDP + 1 kinetin-7-N-glucoside = 1 kinetin + 1 UDP-D-glucose(2-) | H(+) + UDP + kinetin-7-N-glucoside <=> UDP-D-glucose(2-) + kinetin | intracellular | 2.4.1.- | MetaCyc_FBGN0011591_MONOMER_i or MetaCyc_FBGN0026315_MONOMER_i or MetaCyc_FBGN0027074_MONOMER_i | -
MNXR63254_i: 1 H(+) + 1 UDP + 1 kinetin-9-N-glucoside = 1 kinetin + 1 UDP-D-glucose(2-) | H(+) + UDP + kinetin-9-N-glucoside <=> UDP-D-glucose(2-) + kinetin | intracellular | 2.4.1.- | MetaCyc_FBGN0011591_MONOMER_i or MetaCyc_FBGN0026315_MONOMER_i or MetaCyc_FBGN0027074_MONOMER_i | -
MNXR63246_i: 1 H(+) + 1 trans-zeatin-O-glucoside + 1 UDP = 1 UDP-D-glucose(2-) + 1 zeatin | H(+) + UDP + trans-zeatin-O-glucoside <=> UDP-D-glucose(2-) + zeatin | intracellular | 2.4.1.203 | MetaCyc_FBGN0011591_MONOMER_i or MetaCyc_FBGN0026315_MONOMER_i or MetaCyc_FBGN0027074_MONOMER_i | -
MNXR63244_i: 1 H(+) + 1 UDP + 1 trans-zeatin-7-N-glucoside = 1 UDP-D-glucose(2-) + 1 zeatin | H(+) + UDP + trans-zeatin-7-N-glucoside <=> UDP-D-glucose(2-) + zeatin | intracellular | 2.4.1.- | MetaCyc_FBGN0011591_MONOMER_i or MetaCyc_FBGN0026315_MONOMER_i or MetaCyc_FBGN0027074_MONOMER_i | -
MNXR63245_i: 1 H(+) + 1 UDP + 1 trans-zeatin-9-N-glucoside = 1 UDP-D-glucose(2-) + 1 zeatin | H(+) + UDP + trans-zeatin-9-N-glucoside <=> UDP-D-glucose(2-) + zeatin | intracellular | 2.4.1.- | MetaCyc_FBGN0011591_MONOMER_i or MetaCyc_FBGN0026315_MONOMER_i or MetaCyc_FBGN0027074_MONOMER_i | -
MNXR63663_i: 1 H(+) + 1 oleanolate-3-beta-D-glucuronoside-(3,1)-galactoside-(4,1)-glucoside-28-glucoside + 1 UDP = 1 UDP-D-glucose(2-) + 1 oleanolate 3-beta-D-glucuronoside-(3,1)-galactoside-28-glucoside | H(+) + UDP + oleanolate-3-beta-D-glucuronoside-(3,1)-galactoside-(4,1)-glucoside-28-glucoside <=> UDP-D-glucose(2-) + oleanolate 3-beta-D-glucuronoside-(3,1)-galactoside-28-glucoside | intracellular | 2.4.1.- | - | -
MNXR63258_i: 1 H(+) + 1 UDP + 1 trans-zeatin-O-glucoside-7-N-glucoside = 1 trans-zeatin-O-glucoside + 1 UDP-D-glucose(2-) | H(+) + UDP + trans-zeatin-O-glucoside-7-N-glucoside <=> UDP-D-glucose(2-) + trans-zeatin-O-glucoside | intracellular | 2.4.1.- | MetaCyc_FBGN0011591_MONOMER_i or MetaCyc_FBGN0026315_MONOMER_i or MetaCyc_FBGN0027074_MONOMER_i | -
MNXR63251_i: 1 H(+) + 1 benzyladenine-7-N-glucoside + 1 UDP = 1 N-benzyladenine + 1 UDP-D-glucose(2-) | H(+) + UDP + benzyladenine-7-N-glucoside <=> UDP-D-glucose(2-) + N-benzyladenine | intracellular | 2.4.1.- | MetaCyc_FBGN0011591_MONOMER_i or MetaCyc_FBGN0026315_MONOMER_i or MetaCyc_FBGN0027074_MONOMER_i | -
MNXR63252_i: 1 H(+) + 1 benzyladenine-9-N-glucoside + 1 UDP = 1 N-benzyladenine + 1 UDP-D-glucose(2-) | H(+) + UDP + benzyladenine-9-N-glucoside <=> UDP-D-glucose(2-) + N-benzyladenine | intracellular | 2.4.1.- | MetaCyc_FBGN0011591_MONOMER_i or MetaCyc_FBGN0026315_MONOMER_i or MetaCyc_FBGN0027074_MONOMER_i | -
MNXR63662_i: 1 oleanolate-3-beta-D-glucuronoside-(3,1)-galactoside-(4,1)-glucoside-28-glucoside + 1 UDP = 1 oleanolate-3-beta-D-glucuronoside-(3,1)-galactoside-(4,1)-glucoside + 1 UDP-D-glucose(2-) | UDP + oleanolate-3-beta-D-glucuronoside-(3,1)-galactoside-(4,1)-glucoside-28-glucoside <=> UDP-D-glucose(2-) + oleanolate-3-beta-D-glucuronoside-(3,1)-galactoside-(4,1)-glucoside | intracellular | 2.4.1.- | - | -
MNXR63259_i: 1 H(+) + 1 UDP + 1 dihydrozeatin-9-N-glucoside-O-glucoside = 1 dihydrozeatin-9-N-glucoside + 1 UDP-D-glucose(2-) | H(+) + UDP + dihydrozeatin-9-N-glucoside-O-glucoside <=> UDP-D-glucose(2-) + dihydrozeatin-9-N-glucoside | intracellular | 2.4.1.- | MetaCyc_FBGN0011591_MONOMER_i or MetaCyc_FBGN0026315_MONOMER_i or MetaCyc_FBGN0027074_MONOMER_i | -
MNXR61476_i: 1 UDP + 1 a 1,3-Œ≤-D-glucan = 1 UDP-D-glucose(2-) + 1 a 1,3-Œ≤-D-glucan | UDP <=> UDP-D-glucose(2-) + a 1,3-Œ≤-D-glucan | intracellular | 2.4.1.34 | MetaCyc_FBGN0037534_MONOMER_i | -
_2.4.1.11-RXN: 2.4.1.11-RXN | UDP-D-glucose(2-) <=> alpha-D-glucose + UDP | intracellular | - | MetaCyc_FBGN0022803_MONOMER_i or MetaCyc_FBGN0038293_MONOMER_i | -
MNXR63373_i: 1 alpha-D-glucose = 1 starch | alpha-D-glucose <=> starch | intracellular | 2.4.1.18 | MetaCyc_FBGN0053138_MONOMER_i | -
MNXR22478_i: 1 starch + (n) H2O = 1 a large-branched glucan | H2O + starch <=> a large-branched glucan | intracellular | 3.2.1.1 | MetaCyc_FBGN0000078_MONOMER_i or MetaCyc_FBGN0000079_MONOMER_i or MetaCyc_FBGN0020506_MONOMER_i | -
MNXR22479_i: 1 a large-branched glucan + (n) H2O = (n) a long-linear glucan | H2O + a large-branched glucan <=> a long-linear glucan | intracellular | 3.2.1.41 | - | -
MNXR37629_i: 1 a long-linear glucan + 1 phosphate = 1 a long-linear glucan + 1 alpha-D-glucose 1-phosphate(2-) | phosphate <=> alpha-D-glucose 1-phosphate(2-) + a long-linear glucan | intracellular | 2.4.1.1 | MetaCyc_FBGN0004507_MONOMER_i | -
MNXR22480_i: (n) H2O + 1 a long-linear glucan = (n) a short glucan | H2O + a long-linear glucan <=> a short glucan | intracellular | 3.2.1.1 | MetaCyc_FBGN0000078_MONOMER_i or MetaCyc_FBGN0000079_MONOMER_i or MetaCyc_FBGN0020506_MONOMER_i | -
MNXR22483_i: 1 a long-linear glucan + 1 alpha-D-glucose = 1 a short glucan | alpha-D-glucose + a long-linear glucan <=> a short glucan | intracellular | 2.4.1.25 | MetaCyc_FBGN0034618_MONOMER_i | -
MNXR37839_i: (n) alpha-D-glucose 1-phosphate(2-) = 1 a debranched limit dextrin + (n) phosphate | alpha-D-glucose 1-phosphate(2-) => phosphate + a debranched limit dextrin | intracellular | 2.4.1.1 | MetaCyc_FBGN0004507_MONOMER_i | -
MNXR23576_i: (n) H2O + 1 a debranched limit dextrin = (n) beta-D-glucose | H2O + a debranched limit dextrin => beta-D-glucose | intracellular | 3.2.1.3 | - | -
MNXR19376_i: 1 1-O-galloyl-beta-D-glucose + 1 1,2,3,6-tetrakis-O-galloyl-beta-D-glucose = 1 beta-D-glucose + 1 1,2,3,4,6-pentakis-O-galloyl-beta-D-glucose | 1-O-galloyl-beta-D-glucose + 1,2,3,6-tetrakis-O-galloyl-beta-D-glucose <=> beta-D-glucose + 1,2,3,4,6-pentakis-O-galloyl-beta-D-glucose | intracellular | 2.3.1.143 | - | -
MNXR23415_i: 1 1-O-galloyl-beta-D-glucose + 1 1,6-bis-O-galloyl-beta-D-glucose = 1 beta-D-glucose + 1 1,2,6-tris-O-galloyl-beta-D-glucose | 1-O-galloyl-beta-D-glucose + 1,6-bis-O-galloyl-beta-D-glucose <=> beta-D-glucose + 1,2,6-tris-O-galloyl-beta-D-glucose | intracellular | 2.3.1.- | - | -
R81-RXN | ATP + beta-D-glucose <=> ADP + beta-D-glucose 6-phosphate(2-) | intracellular | - | MetaCyc_FBGN0022395_MONOMER_i or MetaCyc_FBGN0022394_MONOMER_i or MetaCyc_FBGN0001186_MONOMER_i or MetaCyc_FBGN0042710_MONOMER_i or MetaCyc_FBGN0042711_MONOMER_i or MetaCyc_FBGN0001187_MONOMER_i | -
MNXR20401_i: 1 H2O + 1 beta-D-glucose 6-phosphate(2-) = 1 beta-D-glucose + 1 phosphate | H2O + beta-D-glucose 6-phosphate(2-) <=> phosphate + beta-D-glucose | intracellular | 3.1.3.58, 3.1.3.9 | MetaCyc_FBGN0031463_MONOMER_i | -
MNXR19762_i: 1 beta-D-glucose + 1 a debranched limit dextrin = 1 a limit dextrin with short branches + 1 H2O | beta-D-glucose + a debranched limit dextrin => H2O + a limit dextrin with short branches | intracellular | 3.2.1.33 | MetaCyc_FBGN0034618_MONOMER_i | -
MNXR19402_i: 2 1-O-galloyl-beta-D-glucose = 1 beta-D-glucose + 1 1,6-bis-O-galloyl-beta-D-glucose | 2 1-O-galloyl-beta-D-glucose <=> beta-D-glucose + 1,6-bis-O-galloyl-beta-D-glucose | intracellular | 2.3.1.90 | - | -